A KEGG organism pathway
Organism: Mesomycoplasma dispar (Prokaryotes > Bacteria > Mycoplasmatota > Mesomycoplasma)
Projected from a reference pathway through KEGG orthologs, so not all of it need apply to this organism.

Reactions
Riboflavin => FMN. ATP + Riboflavin <=> ADP + FMN (R00549, EC 2.7.1.26). Catalysed by riboflavin kinase / FMN adenylyltransferase: MDIS_01365.
FMN => FAD. ATP + FMN <=> Diphosphate + FAD (R00161, EC 2.7.7.2). Catalysed by riboflavin kinase / FMN adenylyltransferase: MDIS_01365.

Name of this pathway: Riboflavin metabolism - Mesomycoplasma dispar
KEGG pathway mds00740
Class: Metabolism > Metabolism of cofactors and vitamins
